Amino acid metabolism > degradation > branched-chain amino acid > branched-chain alpha-keto acid dehydrogenase complex
Eucalyptus grandis, MapMan bin assignment (PLAZA 5.0)

Identifier: 4.2.7.2
Parent bin: Amino acid metabolism > degradation > branched-chain amino acid
Child terms with annotated genes: Amino acid metabolism > degradation > branched-chain amino acid > branched-chain alpha-keto acid dehydrogenase complex > E1 2-oxoisovalerate dehydrogenase subcomplex (3); Amino acid metabolism > degradation > branched-chain amino acid > branched-chain alpha-keto acid dehydrogenase complex > lipoamide acyltransferase component E2 (1); Amino acid metabolism > degradation > branched-chain amino acid > branched-chain alpha-keto acid dehydrogenase complex > dihydrolipoamide dehydrogenase component E3 (1)

Amino acid metabolism > degradation > branched-chain amino acid > branched-chain alpha-keto acid dehydrogenase complex > E1 2-oxoisovalerate dehydrogenase subcomplex (3):
- LOC104418112 (2-oxoisovalerate dehydrogenase subunit alpha 2, mitochondrial)
- LOC104422272 (2-oxoisovalerate dehydrogenase subunit beta 1, mitochondrial)
- LOC104449655 (2-oxoisovalerate dehydrogenase subunit alpha 1, mitochondrial)

Amino acid metabolism > degradation > branched-chain amino acid > branched-chain alpha-keto acid dehydrogenase complex > lipoamide acyltransferase component E2 (1):
LOC104415165

Amino acid metabolism > degradation > branched-chain amino acid > branched-chain alpha-keto acid dehydrogenase complex > dihydrolipoamide dehydrogenase component E3 (1):
- LOC104415266 (dihydrolipoyl dehydrogenase 1, mitochondrial)
